AGORA2 Ruminococcus callidus ATCC 2776001: Glycolysis/gluconeogenesis
Organism: Ruminococcus callidus ATCC 2776001
23 reactions and 27 genes.

- Ethanol + NAD+ <=> Acetaldehyde + H+ + NADH in the cytosol. alcohol dehydrogenase (ethanol) (EC 1.1.1.1, 1.1.1.71), encoded by (g.215865.CDS.1908 or g.215865.CDS.801 or g.215865.CDS.2782) or (g.215865.CDS.2782 or g.215865.CDS.801 or g.215865.CDS.1908).
- D-Glycerate 2-phosphate <=> H2O + Phosphoenolpyruvate in the cytosol. Enolase (EC 4.2.1.11), encoded by g.215865.CDS.1198.
- ADP + H+ + Phosphoenolpyruvate => ATP + Pyruvate in the cytosol. Pyruvate Kinase (EC 2.7.1.40), encoded by g.215865.CDS.204.
- L-lactate + NAD+ <=> H+ + NADH + Pyruvate in the cytosol. L-Lactate Dehydrogenase (EC 1.1.1.27), encoded by g.215865.CDS.1826 or g.215865.CDS.1826.
- ATP + phosphate + Pyruvate => AMP + H+ + Phosphoenolpyruvate + Diphosphate in the cytosol. Pyruvate,phosphate dikinase. (EC 2.7.9.1), encoded by g.215865.CDS.1693.
- ATP + D-Fructose 1-phosphate => ADP + D-Fructose 1,6-bisphosphate + H+ in the cytosol. fructose-1-phosphate kinase (EC 2.7.1.56), encoded by (g.215865.CDS.2168 and unknown gene) or (g.215865.CDS.1865 or g.215865.CDS.2523).
- D-Fructose 1,6-bisphosphate <=> Dihydroxyacetone phosphate + Glyceraldehyde 3-phosphate in the cytosol. Fructose-Bisphosphate Aldolase (EC 4.1.2.13), encoded by g.215865.CDS.2283.
- Dihydroxyacetone phosphate <=> Glyceraldehyde 3-phosphate in the cytosol. Triose-Phosphate Isomerase (EC 5.3.1.1), encoded by g.215865.CDS.711.
- Glyceraldehyde 3-phosphate + NAD+ + phosphate <=> 3-Phospho-D-glyceroyl phosphate + H+ + NADH in the cytosol. Glyceraldehyde-3-Phosphate Dehydrogenase (EC 1.2.1.12, 1.2.1.59), encoded by g.215865.CDS.1633.
- 3-Phospho-D-glyceroyl phosphate <=> 2,3-bisphosphonato-D-glycerate(5-) + H+ in the cytosol. Diphosphoglyceromutase (EC 5.4.2.4), encoded by g.215865.CDS.1967.
- 3-Phospho-D-glycerate + ATP <=> 3-Phospho-D-glyceroyl phosphate + ADP in the cytosol. Phosphoglycerate Kinase (EC 2.7.2.3), encoded by g.215865.CDS.910.
- D-Fructose 1,6-bisphosphate + H2O => D-Fructose 6-phosphate + phosphate in the cytosol. Fructose-Bisphosphatase (EC 3.1.3.11), encoded by g.215865.CDS.1702 or g.215865.CDS.2856.
- beta-D-glucose 6-phosphate <=> D-Fructose 6-phosphate in the cytosol. beta-D-Glucose 6-phosphate ketol-isomerase (EC 5.3.1.9), encoded by g.215865.CDS.2665.
- ATP + D-Fructose 6-phosphate => ADP + D-Fructose 1,6-bisphosphate + H+ in the cytosol. Phosphofructokinase (EC 2.7.1.11), encoded by g.215865.CDS.2549 or g.215865.CDS.269 or g.215865.CDS.605.
- D-Glucose 6-phosphate <=> D-Fructose 6-phosphate in the cytosol. Glucose-6-Phosphate Isomerase (EC 5.3.1.9), encoded by g.215865.CDS.2665.
- ATP + D-Glucose 1-phosphate + H+ => ADP alpha-D-glucoside(2-) + Diphosphate in the cytosol. glucose-1-phosphate adenylyltransferase (EC 2.7.7.27), encoded by g.215865.CDS.697 and g.215865.CDS.317.
- ATP + D-glucose => ADP + D-Glucose 6-phosphate + H+ in the cytosol. Hexokinase (D-Glucose:ATP) (EC 2.7.1.1, 2.7.1.2), encoded by g.215865.CDS.2288.
- D-Glucose 6-phosphate <=> beta-D-glucose 6-phosphate in the cytosol. alpha-D-Glucose 6-phosphate ketol-isomerase (EC 5.3.1.9), encoded by g.215865.CDS.2665.
- D-Glucose 1-phosphate <=> D-Glucose 6-phosphate in the cytosol. Phosphoglucomutase (EC 5.4.2.2, 5.4.2.5, 5.4.2.8), no gene assigned.
- ATP + beta D-glucose => ADP + beta-D-glucose 6-phosphate + H+ in the cytosol. ATPD-glucose 6-phosphotransferase (EC 2.7.1.1), encoded by g.215865.CDS.2288.
- GTP + Oxaloacetate => CO2 + GDP + Phosphoenolpyruvate in the cytosol. Phosphoenolpyruvate Carboxykinase (GTP) (EC 4.1.1.32), encoded by g.215865.CDS.2066 or g.215865.CDS.179.
- ATP + D-Tagatose 6-phosphate => ADP + H+ + D-Tagatose 1,6-biphosphate in the cytosol. Phosphofructokinase (EC 2.7.1.11), encoded by (g.215865.CDS.2168 and unknown gene) or (g.215865.CDS.605 or g.215865.CDS.269 or g.215865.CDS.2549) or (g.215865.CDS.1865 or g.215865.CDS.2523).
- D-Glycerate 2-phosphate <=> 3-Phospho-D-glycerate in the cytosol. Phosphoglycerate Mutase (EC 5.4.2.1, 5.4.2.11, 5.4.2.12), encoded by g.215865.CDS.300.

Genes: g.215865.CDS.1908, g.215865.CDS.801, g.215865.CDS.2782, g.215865.CDS.1967, g.215865.CDS.1198, g.215865.CDS.2283, g.215865.CDS.1702, g.215865.CDS.2856, g.215865.CDS.2168, g.215865.CDS.1865, g.215865.CDS.2523, g.215865.CDS.2665, g.215865.CDS.1633, g.215865.CDS.697, g.215865.CDS.317, g.215865.CDS.2288, g.215865.CDS.1826, g.215865.CDS.2066, g.215865.CDS.179, g.215865.CDS.2549, g.215865.CDS.269, g.215865.CDS.605, g.215865.CDS.910, g.215865.CDS.300, g.215865.CDS.1693, g.215865.CDS.204, g.215865.CDS.711